KDO(2)-lipid A biosynthesis in Pseudoxanthomonas spadix BD-a59

Class: Glycolipid biosynthesis. Proteins placed by automatic annotation (unreviewed entries).

Sub-pathway: KDO(2)-lipid A from CMP-3-deoxy-D-manno-octulosonate and lipid IV(A)
Step 3 of 4: Kdo2-lipid IVA acyltransferase (EC 2.3.1.241). Genes: lpxL (DSC_13595, G7UTB7)
  an alpha-Kdo-(2->4)-alpha-Kdo-(2->6)-lipid IVA + a fatty acyl-[ACP] = an alpha-Kdo-(2->4)-alpha-Kdo-(2->6)-(acyl)-lipid IVA + holo-[ACP] [RHEA:69396]

Not placed at a step:
Other members. Genes: acpP (DSC_11635, G7UQG8)
